phaeogem Pelvetia canaliculata: pyruvate fermentation to butanoate
Organism: Pelvetia canaliculata
3 reactions and 23 genes.

1. pyruvate oxidoreductase
   pyruvate + CoA + 2 an oxidized ferredoxin [iron-sulfur] cluster ⇌ acetyl-CoA + CO2 + 2 a reduced ferredoxin [iron-sulfur] cluster + H+  (cytosol)
   Genes: P_canaliculata_contig1140_1800_1

2. acetyl-CoA C-acetyltransferase
   2 acetyl-CoA ⇌ acetoacetyl-CoA + CoA  (cytosol)
   Genes: (P_canaliculata_contig11800_2319_1) or (P_canaliculata_contig5434_18383_1) or (P_canaliculata_contig3065_13676_1) or (P_canaliculata_contig487_17462_1 and P_canaliculata_contig357_14864_1) or (P_canaliculata_contig4_15759_1) or (P_canaliculata_contig3559_14839_1) or (P_canaliculata_contig18452_9314_1) or (P_canaliculata_contig18765_9442_1) or (P_canaliculata_contig3982_15700_1)

3. 3-hydroxyacyl-CoA dehydrogenase
   (S)-3-hydroxybutanoyl-CoA + NAD+ ⇌ acetoacetyl-CoA + NADH + H+  (cytosol)
   Genes: (P_canaliculata_contig5434_18383_1) or (P_canaliculata_contig15545_6922_1) or (P_canaliculata_contig8_21691_1) or (P_canaliculata_contig5205_18058_1) or (P_canaliculata_contig18765_9442_1) or (P_canaliculata_contig6412_19792_1) or (P_canaliculata_contig19797_9925_1) or (P_canaliculata_contig212_10535_1 and P_canaliculata_contig3982_15697_1) or (P_canaliculata_contig203_10183_1) or (P_canaliculata_contig5745_18824_1) or (P_canaliculata_contig3383_14464_1) or (P_canaliculata_contig2751_12724_1) or (P_canaliculata_contig42727_16341_1)

Genes: P_canaliculata_contig11800_2319_1, P_canaliculata_contig5434_18383_1, P_canaliculata_contig3065_13676_1, P_canaliculata_contig487_17462_1, P_canaliculata_contig357_14864_1, P_canaliculata_contig4_15759_1, P_canaliculata_contig3559_14839_1, P_canaliculata_contig18452_9314_1, P_canaliculata_contig18765_9442_1, P_canaliculata_contig3982_15700_1, P_canaliculata_contig1140_1800_1, P_canaliculata_contig15545_6922_1, P_canaliculata_contig8_21691_1, P_canaliculata_contig5205_18058_1, P_canaliculata_contig6412_19792_1, P_canaliculata_contig19797_9925_1, P_canaliculata_contig212_10535_1, P_canaliculata_contig3982_15697_1, P_canaliculata_contig203_10183_1, P_canaliculata_contig5745_18824_1, P_canaliculata_contig3383_14464_1, P_canaliculata_contig2751_12724_1, P_canaliculata_contig42727_16341_1